LPS lipid A biosynthesis in Lactobacillus apis

Class: Bacterial outer membrane biogenesis. Proteins placed by automatic annotation (unreviewed entries).

Member: UDP-N-acetylglucosamine diphosphorylase (EC 2.7.7.23); glucosamine-1-phosphate N-acetyltransferase (EC 2.3.1.157). Genes: glmU (JF72_11940, A0A0F4LPN8)
  N-acetyl-alpha-D-glucosamine 1-phosphate + UTP + H(+) = UDP-N-acetyl-alpha-D-glucosamine + diphosphate [RHEA:13509]
  alpha-D-glucosamine 1-phosphate + acetyl-CoA = N-acetyl-alpha-D-glucosamine 1-phosphate + CoA + H(+) [RHEA:13725]
